PpGpp biosynthesis in Colwellia psychrerythraea

Class: Purine metabolism. Proteins placed by automatic annotation (unreviewed entries).

Sub-pathway: ppGpp from GDP
Step 1 of 1: guanosine-3',5'-bis(diphosphate) 3'-diphosphatase (EC 3.1.7.2). Genes: ND2E_1868 (A0A099KVB8)
  guanosine 3',5'-bis(diphosphate) + H2O = GDP + diphosphate + H(+) [RHEA:14253]
